MapMan bin: Coenzyme metabolism > tetrapyrrole biosynthesis > uroporphyrinogen III formation > uroporphyrinogen III synthase *(HemD)
Species: Solanum tuberosum
Database: MapMan bin assignment (Mercator4 v7, UniTato)
Identifier: 7.13.2.3
Parent bin: Coenzyme metabolism > tetrapyrrole biosynthesis > uroporphyrinogen III formation

Genes assigned to this bin (4):
- Soltu.DM.04G018520
- Soltu.DM.04G018530
- Soltu.DM.04G034230
- Sotub04g016630
